Dimethylallyl diphosphate biosynthesis in Neisseria animaloris

Class: Isoprenoid biosynthesis. Proteins placed by automatic annotation (unreviewed entries).

Sub-pathway: dimethylallyl diphosphate from (2E)-4-hydroxy-3-methylbutenyl diphosphate
Step 1 of 1: 4-hydroxy-3-methylbut-2-enyl diphosphate reductase (EC 1.17.7.4). Genes: ispH (NCTC12227_01429, A0A1X3CJH9)
  dimethylallyl diphosphate + 2 oxidized [2Fe-2S]-[ferredoxin] + H2O = (2E)-4-hydroxy-3-methylbut-2-enyl diphosphate + 2 reduced [2Fe-2S]-[ferredoxin] + 2 H(+) [RHEA:24825]
  isopentenyl diphosphate + 2 oxidized [2Fe-2S]-[ferredoxin] + H2O = (2E)-4-hydroxy-3-methylbut-2-enyl diphosphate + 2 reduced [2Fe-2S]-[ferredoxin] + 2 H(+) [RHEA:24488]
